Organism: Rattus norvegicus (translated from human by orthology)
Evidence: text mining, prediction, high-throughput screens or automatic expansion of pathway diagrams; not curated as such by hand

Text-mined or predicted regulation:
A0A8I6G4B8 acts on [this gene product] [REACH; PMID 21148297]
Ins1 (Insulin-1) acts on [this gene product] [REACH; PMID 21148297]
A0A0G2JSI8 regulates transcription of [this gene product] [HTRIdb, ReMap, DoRothEA confidence D; PMID 20610535]
Transcription factors without a cited paper, each regulates transcription of [this gene product]: A0A8I5ZMQ8, E2f4, Egr1, Esr1, Ets1, Fos, Hnf4a, Mitf, Runx1, Tal1, Tfap2c [PAZAR, DoRothEA confidence D]; A6HB98, A6HID6, Arnt, Ascl1, Batf, Foxp1, Gtf2b, Hnf1b, Irf9, Mafb, Max, Myod1, Ncoa3, Nfkb2, Pou4f2, Runx3, Terf2, Znf143 [ReMap, DoRothEA confidence D]; A6HC66, A6K0R2, Pdx1 [HOCOMOCO, ReMap, DoRothEA confidence C]; A6IHU9, Foxa1, Gata2 [PAZAR, ReMap, DoRothEA confidence B]; Gata3 [HOCOMOCO, PAZAR, DoRothEA confidence C]; Maff [ENCODE-proximal]

Target: Ralgapa2
Identifier: A0A8I6AGG2